One subsystem of EMBL GEMs Nocardioides lianchengensis CGMCC 4 6858, a genome-scale metabolic model of Nocardioides lianchengensis CGMCC 4 6858: 8 reactions and 6 genes.
The model file names no subsystems; reactions are grouped by the subsystem or pathway that their identifiers have in BiGG, VMH, KEGG or MetaCyc, so a group may be only a fragment of its pathway.

1. D Lysine2 oxoglutarate aminotransferase
   2-Oxoglutarate + D-Lysine ⇌ D-Glutamate + 6-Amino-2-oxohexanoate  (cytosol)

2. D Lysinepyruvate aminotransferase
   Pyruvate + D-Lysine ⇌ D-Alanine + 6-Amino-2-oxohexanoate  (cytosol)

3. Lysine oxygenase, EC 1.13.12.2
   L-Lysine + O2 → CO2 + H+ + H2O + 5-Aminopentanamide  (cytosol)

4. APENTAMAH, EC 3.5.1.30
   H2O + 5-Aminopentanamide → 5-Aminopentanoate + Ammonia  (cytosol)
   Genes: WP_090852081.1

5. 5-aminopentanoate:2-oxoglutarate aminotransferase, EC 2.6.1.48
   2-Oxoglutarate + 5-Aminopentanoate ⇌ L-Glutamate + 5-Oxopentanoate  (cytosol)
   Genes: WP_090850716.1 or WP_090853829.1

6. Glutarate-semialdehyde:NAD+ oxidoreductase, EC 1.2.1.20
   H2O + NAD+ + 5-Oxopentanoate → 2 H+ + NADH + Glutarate  (cytosol)
   Genes: WP_056863399.1 or WP_090851232.1 or WP_090853889.1

7. Glutaryl-CoA synthetase, EC 6.2.1.6
   ATP + CoA + Glutarate → ADP + Phosphate + Glutaryl-CoA  (cytosol)

8. Glutaryl-CoA dehydrogenase (citosol), EC 1.3.99.7
   FAD + H+ + Glutaryl-CoA → Crotonoyl-CoA + CO2 + FADH2  (cytosol)

Genes: WP_090852081.1, WP_090850716.1, WP_090853829.1, WP_056863399.1, WP_090851232.1, WP_090853889.1

Subsystem: Lysine metabolism